Oxidative phosphorylation in Sungouiella intermedia
Subsystem of Candida_intermedia (sint-GEM), a genome-scale metabolic model of Sungouiella intermedia. It holds 11 reactions and 23 genes.

reaction | equation | compartment | EC | gene rule | PMID
r_0227: ATPase, cytosolic | ATP [cytoplasm] + H2O [cytoplasm] → ADP [cytoplasm] + H+ [extracellular] + phosphate [cytoplasm] | several | 3.6.1.5, 3.6.3.6 | YER005W | 10409709
r_0531: Heme O synthase | farnesyl diphosphate + ferroheme b + H2O → diphosphate + heme o | mitochondrion | 2.5.1.- | YPL172C | 11788607
r_0568: inorganic diphosphatase | diphosphate + H2O → H+ + 2 phosphate | cytoplasm | 3.6.1.1 | YBR011C | 8224193
r_0569: inorganic diphosphatase | diphosphate + H2O → H+ + 2 phosphate | mitochondrion | 3.6.1.1 | YMR267W | 1648084
r_1021: succinate dehydrogenase (ubiquinone-6) | succinate + ubiquinone-6 ⇌ fumarate + ubiquinol-6 | mitochondrion | 1.3.5.1 | (YDR178W and YKL148C and YKL141W and YLL041C) or (YDR178W and YKL148C and YKL141W and YLL041C) | 9929002
r_2143: B-ketoacyl-ACP synthase (3-oxo-hexanoyl-ACP) | carboxyacetyl-ACP + H+ + butanoyl-ACP → CO2 + ACP1 + 3-oxo-hexanoyl-ACP | mitochondrion | 2.3.1.41 | (YER061C and YKL192C) or (YER061C and YKL192C) | 8412701
r_0099: acetyl-CoA ACP transacylase | acetyl-CoA + ACP1 ⇌ acetyl-ACP + CoA | mitochondrion | - | YKL192C or YKL192C | 15387819
r_2142: B-ketoacyl-ACP synthase (acetoacetyl-ACP) | acetyl-ACP + carboxyacetyl-ACP + H+ → CO2 + ACP1 + acetoacetyl-ACP | mitochondrion | 2.3.1.41 | (YER061C and YKL192C) or (YER061C and YKL192C) | 8412701
r_2144: B-ketoacyl-ACP synthase (3-oxo-octanoyl-ACP) | carboxyacetyl-ACP + H+ + hexanoyl-ACP → CO2 + ACP1 + 3-oxo-octanoyl-ACP | mitochondrion | 2.3.1.41 | (YER061C and YKL192C) or (YER061C and YKL192C) | 8412701
r_1085: V-ATPase, Golgi | ATP [cytoplasm] + H+ [cytoplasm] + H2O [cytoplasm] → ADP [cytoplasm] + 2 H+ [Golgi] + phosphate [cytoplasm] | several | 3.1.-.-, 3.6.3.14 | (YBR127C and YDL185W and YEL027W and YEL051W and YGR020C and YHR026W and YHR039C-A and YKL080W and YLR447C and YMR054W and YOR332W and YPL234C and YPR036W) or (YBR127C and YDL185W and YEL027W and YEL051W and YGR020C and YHR026W and YHR039C-A and YKL080W and YLR447C and YMR054W and YOR332W and YPL234C and YPR036W) | 11278748, 11836511
r_1086: V-ATPase, vacuole | ATP [cytoplasm] + H+ [cytoplasm] + H2O [cytoplasm] → ADP [cytoplasm] + 2 H+ [vacuole] + phosphate [cytoplasm] | several | 3.1.-.-, 3.6.3.14 | (YBR127C and YDL185W and YEL027W and YEL051W and YGR020C and YHR026W and YHR039C-A and YKL080W and YLR447C and YMR054W and YOR332W and YPL234C and YPR036W) or (YBR127C and YDL185W and YEL027W and YEL051W and YGR020C and YHR026W and YHR039C-A and YKL080W and YLR447C and YMR054W and YOR332W and YPL234C and YPR036W) | 11278748, 11836511

Genes: YKL192C, YER005W, YPL172C, YBR011C, YMR267W, YDR178W, YKL148C, YKL141W, YLL041C, YER061C, YBR127C, YDL185W, YEL027W, YEL051W, YGR020C, YHR026W, YHR039C-A, YKL080W, YLR447C, YMR054W, YOR332W, YPL234C, YPR036W